GMP biosynthesis in Bifidobacterium gallicum DSM 20093 = LMG 11596

Class: Purine metabolism. Proteins placed by automatic annotation (unreviewed entries).

Sub-pathway: GMP from XMP (L-Gln route)
Step 1 of 1: GMP synthase (glutamine-hydrolyzing) (EC 6.3.5.2). Genes: guaA (BGLCM_0907, D1NS89)
  XMP + L-glutamine + ATP + H2O = GMP + L-glutamate + AMP + diphosphate + 2 H(+) [RHEA:11680]
